Organism: Salmonella enterica subsp. enterica serovar Typhimurium str. 14028S. Proteins placed by automatic annotation (unreviewed entries).

Sub-pathway: D-fructose 6-phosphate from N-acetylneuraminate
Step 1 of 5: N-acetylneuraminate lyase (EC 4.1.3.3). Genes: nanA (STM14_4030, A0A0F6B7C9)
  aceneuramate = aldehydo-N-acetyl-D-mannosamine + pyruvate [RHEA:23296]
Step 2 of 5: N-acylmannosamine kinase (EC 2.7.1.60). Genes: nanK (STM14_4027, A0A0F6B7C6)
  an N-acyl-D-mannosamine + ATP = an N-acyl-D-mannosamine 6-phosphate + ADP + H(+) [RHEA:23832]
Step 3 of 5: N-acylglucosamine-6-phosphate 2-epimerase (EC 5.1.3.9). Genes: nanE (STM14_1290, A0A0F6AZV5), nanE (STM14_4028, A0A0F6B7C7)
  an N-acyl-D-glucosamine 6-phosphate = an N-acyl-D-mannosamine 6-phosphate [RHEA:23932]
Step 5 of 5: glucosamine-6-phosphate deaminase (EC 3.5.99.6). Genes: nagB (STM14_0796, A0A0F6AYH8)
  alpha-D-glucosamine 6-phosphate + H2O = beta-D-fructose 6-phosphate + NH4(+) [RHEA:12172]

Pathway: N-acetylneuraminate degradation (amino-sugar metabolism) in Salmonella enterica subsp. enterica serovar Typhimurium str. 14028S.
